Pathway: Arginine biosynthesis - Planococcus glaciei
KEGG pathway pgq00220
Organism: Planococcus glaciei (Prokaryotes > Bacteria > Bacilli > Planococcus)
Genes are placed on KEGG's reference pathway by orthology. The organism may not use every step.
Class: Metabolism > Amino acid metabolism

[Reactions]
  L-Citrulline + L-Aspartate => N-(L-Arginino)succinate. ATP + L-Citrulline + L-Aspartate <=> AMP + Diphosphate + N-(L-Arginino)succinate (R01954, EC 6.3.4.5). Catalysed by argininosuccinate synthase: FK545_16335.
  L-Glutamine => Carbamoyl phosphate. 2 ATP + L-Glutamine + HCO3- + H2O <=> 2 ADP + Orthophosphate + L-Glutamate + Carbamoyl phosphate (R00575, EC 6.3.5.5). Catalysed by carbamoyl-phosphate synthase large subunit: carB (FK545_00485); carbamoyl-phosphate synthase small subunit: FK545_07615.
  L-Arginine => L-Ornithine + Urea. L-Arginine + H2O <=> L-Ornithine + Urea (R00551, EC 3.5.3.1). Catalysed by arginase: rocF (FK545_08225).
  L-Glutamate <=> Ammonia. L-Glutamate + NAD+ + H2O <=> 2-Oxoglutarate + Ammonia + NADH + H+ (R00243, EC 1.4.1.2). Catalysed by glutamate dehydrogenase: FK545_14140.
  L-Glutamine => Ammonia. L-Glutamine + H2O <=> L-Glutamate + Ammonia (R00256, EC 3.5.1.2, 6.3.5.5). Catalysed by carbamoyl-phosphate synthase large subunit: carB; carbamoyl-phosphate synthase small subunit: FK545_07615; phosphoribosylformylglycinamidine synthase subunit PurQ / glutaminase: purQ (FK545_12680).
